Organism: Tarenaya hassleriana
Source: MapMan bin assignment (PLAZA 5.0)

Primary active (198):
THA.LOC104805934, THA.LOC104805915, THA.LOC104826559, THA.LOC104821375, THA.LOC104811763, THA.LOC104804410, THA.LOC104810868, THA.LOC104824109, THA.LOC104824873, THA.LOC104806428, THA.LOC104809387, THA.LOC104819973, THA.LOC104811018, THA.LOC104805447, THA.LOC104827297, THA.LOC104817432, THA.LOC104814393, THA.LOC104806903, THA.LOC104804849, THA.LOC104817514, THA.LOC104811776, THA.LOC104799262, THA.LOC104804404, THA.LOC104807803, THA.LOC104799630,
THA.LOC104812483, THA.LOC104810191, THA.LOC104807757, THA.LOC104822814, THA.LOC104803599, THA.LOC104812755, THA.LOC104800633, THA.LOC104811083, THA.LOC104817567, THA.LOC104820517, THA.LOC104817930, THA.LOC104802028, THA.LOC104803630, THA.LOC104800279, THA.LOC104798784, THA.LOC104800842, THA.LOC104809349, THA.LOC104813953, THA.LOC104801254, THA.LOC104812384, THA.LOC104817961, THA.LOC104812334, THA.LOC104813515, THA.LOC104815715, THA.LOC104808019,
THA.LOC104800115, THA.LOC104819965, THA.LOC104814443, THA.LOC104808107, THA.LOC104823670, THA.LOC104817598, THA.LOC104806515, THA.LOC104806509, THA.LOC104810274, THA.LOC104810015, THA.LOC104800917, THA.LOC104814871, THA.LOC104805959, THA.LOC104825721, THA.LOC104816156, THA.LOC104825334, THA.LOC104819563, THA.LOC104825118, THA.LOC104806026, THA.LOC104816765, THA.LOC104815755, THA.LOC104815870, THA.LOC104808104, THA.LOC104813657, THA.LOC104809998,
THA.LOC104809880, THA.LOC104802118, THA.LOC104803871, THA.LOC104812329, THA.LOC104816873, THA.LOC104813793, THA.LOC104822740, THA.LOC104807697, THA.LOC104802409, THA.LOC104808218, THA.LOC104801328, THA.LOC104802164, THA.LOC104815298, THA.LOC104827310, THA.LOC104813033, THA.LOC104798735, THA.LOC104823199, THA.LOC104807060, THA.LOC104821434, THA.LOC104813753, THA.LOC104824436, THA.LOC104801121, THA.LOC104826788, THA.LOC104814642, THA.LOC104823913,
THA.LOC104800412, THA.LOC104812444, THA.LOC104798523, THA.LOC104821452, THA.LOC104826336, THA.LOC104824042, THA.LOC104815635, THA.LOC104805459, THA.LOC104817707, THA.LOC104817641, THA.LOC109116701, THA.LOC104823489, THA.LOC104801867, THA.LOC104806219, THA.LOC104803945, THA.LOC104809017, THA.LOC104803487, THA.LOC104809618, THA.LOC104824755, THA.LOC104825983, THA.LOC104814720, THA.LOC104806647, THA.LOC104821975, THA.LOC104804478, THA.LOC104805306,
THA.LOC104810358, THA.LOC104807601, THA.LOC104819436, THA.LOC104811439, THA.LOC104803084, THA.LOC104805238, THA.LOC104810557, THA.LOC104811636, THA.LOC104805021, THA.LOC104804212, THA.LOC104823481, THA.LOC104804109, THA.LOC104816993, THA.LOC104814848, THA.LOC104801533, THA.LOC104813435, THA.LOC104823931, THA.LOC104814535, THA.LOC104800735, THA.LOC104816394, THA.LOC104825889, THA.LOC104811049, THA.LOC104813573, THA.LOC104808500, THA.LOC104815690,
THA.LOC104808580, THA.LOC104822986, THA.LOC104827738, THA.LOC104815702, THA.LOC104826825, THA.LOC104800617, THA.LOC104819879, THA.LOC104809999, THA.LOC104805376, THA.LOC104808934, THA.LOC104823106, THA.LOC104812196, THA.LOC104799918, THA.LOC104823509, THA.LOC104824624, THA.LOC104817924, THA.LOC104822820, THA.LOC104824805, THA.LOC104810955, THA.LOC104823995, THA.LOC104819727, THA.LOC104812867, THA.LOC104800736, THA.LOC104817169, THA.LOC104812467,
THA.LOC104808137, THA.LOC104825653, THA.LOC104800841, THA.LOC104804342, THA.LOC104817690, THA.LOC104812235, THA.LOC104816484, THA.LOC104805237, THA.LOC104804387, THA.LOC104803825, THA.LOC104826038, THA.LOC104824789, THA.LOC104800414, THA.LOC104800586, THA.LOC104823881, THA.LOC104814431, THA.LOC104821436, THA.LOC104807773, THA.LOC104817787, THA.LOC104819154, THA.LOC104813629, THA.LOC104810245, THA.LOC104811764

Carrier-mediated (885):
THA.LOC104798357, THA.LOC104798408, THA.LOC104798437, THA.LOC104798467, THA.LOC104798472, THA.LOC104798500, THA.LOC104798516, THA.LOC104798535, THA.LOC104798536, THA.LOC104798575, THA.LOC104798606, THA.LOC104798609, THA.LOC104798614, THA.LOC104798633, THA.LOC104798750, THA.LOC104798774, THA.LOC104798776, THA.LOC104798782, THA.LOC104798787, THA.LOC104798867, THA.LOC104798903, THA.LOC104798936, THA.LOC104798956, THA.LOC104798971, THA.LOC104798975,
THA.LOC104798979, THA.LOC104799050, THA.LOC104799052, THA.LOC104799055, THA.LOC104799070, THA.LOC104799084, THA.LOC104799130, THA.LOC104799198, THA.LOC104799225, THA.LOC104799230, THA.LOC104799293, THA.LOC104799373, THA.LOC104799375, THA.LOC104799409, THA.LOC104799413, THA.LOC104799438, THA.LOC104799459, THA.LOC104799522, THA.LOC104799598, THA.LOC104799635, THA.LOC104799658, THA.LOC104799700, THA.LOC104799706, THA.LOC104799744, THA.LOC104799747,
THA.LOC104799804, THA.LOC104799813, THA.LOC104799874, THA.LOC104799878, THA.LOC104799931, THA.LOC104799955, THA.LOC104799998, THA.LOC104800076, THA.LOC104800088, THA.LOC104800107, THA.LOC104800108, THA.LOC104800110, THA.LOC104800131, THA.LOC104800132, THA.LOC104800133, THA.LOC104800153, THA.LOC104800163, THA.LOC104800185, THA.LOC104800188, THA.LOC104800246, THA.LOC104800286, THA.LOC104800289, THA.LOC104800406, THA.LOC104800428, THA.LOC104800447,
THA.LOC104800560, THA.LOC104800574, THA.LOC104800587, THA.LOC104800651, THA.LOC104800660, THA.LOC104800702, THA.LOC104800719, THA.LOC104800752, THA.LOC104800762, THA.LOC104800765, THA.LOC104800767, THA.LOC104800773, THA.LOC104800778, THA.LOC104800787, THA.LOC104800791, THA.LOC104800941, THA.LOC104800945, THA.LOC104800958, THA.LOC104800976, THA.LOC104801058, THA.LOC104801084, THA.LOC104801346, THA.LOC104801347, THA.LOC104801378, THA.LOC104801416,
THA.LOC104801451, THA.LOC104801466, THA.LOC104801515, THA.LOC104801516, THA.LOC104801699, THA.LOC104801771, THA.LOC104801975, THA.LOC104802060, THA.LOC104802097, THA.LOC104802136, THA.LOC104802189, THA.LOC104802287, THA.LOC104802296, THA.LOC104802300, THA.LOC104802306, THA.LOC104802369, THA.LOC104802375, THA.LOC104802385, THA.LOC104802405, THA.LOC104802434, THA.LOC104802578, THA.LOC104802615, THA.LOC104802676, THA.LOC104802682, THA.LOC104802687,
THA.LOC104802694, THA.LOC104802727, THA.LOC104802762, THA.LOC104802763, THA.LOC104802775, THA.LOC104802803, THA.LOC104802819, THA.LOC104802882, THA.LOC104802885, THA.LOC104802905, THA.LOC104802948, THA.LOC104802981, THA.LOC104803111, THA.LOC104803150, THA.LOC104803196, THA.LOC104803228, THA.LOC104803353, THA.LOC104803354, THA.LOC104803356, THA.LOC104803357, THA.LOC104803392, THA.LOC104803459, THA.LOC104803519, THA.LOC104803609, THA.LOC104803627,
THA.LOC104803648, THA.LOC104803651, THA.LOC104803668, THA.LOC104803690, THA.LOC104803729, THA.LOC104803769, THA.LOC104803812, THA.LOC104803826, THA.LOC104803834, THA.LOC104803835, THA.LOC104803903, THA.LOC104804003, THA.LOC104804011, THA.LOC104804056, THA.LOC104804095, THA.LOC104804136, THA.LOC104804167, THA.LOC104804202, THA.LOC104804268, THA.LOC104804298, THA.LOC104804307, THA.LOC104804326, THA.LOC104804333, THA.LOC104804437, THA.LOC104804439,
THA.LOC104804448, THA.LOC104804482, THA.LOC104804556, THA.LOC104804697, THA.LOC104804750, THA.LOC104804751, THA.LOC104804762, THA.LOC104804803, THA.LOC104804869, THA.LOC104804884, THA.LOC104804912, THA.LOC104804913, THA.LOC104804914, THA.LOC104804924, THA.LOC104805017, THA.LOC104805046, THA.LOC104805063, THA.LOC104805106, THA.LOC104805120, THA.LOC104805133, THA.LOC104805144, THA.LOC104805147, THA.LOC104805172, THA.LOC104805176, THA.LOC104805194,
THA.LOC104805195, THA.LOC104805285, THA.LOC104805287, THA.LOC104805288, THA.LOC104805296, THA.LOC104805330, THA.LOC104805342, THA.LOC104805400, THA.LOC104805403, THA.LOC104805405, THA.LOC104805406, THA.LOC104805481, THA.LOC104805536, THA.LOC104805588, THA.LOC104805590, THA.LOC104805632, THA.LOC104805664, THA.LOC104805697, THA.LOC104805721, THA.LOC104805723, THA.LOC104805744, THA.LOC104805795, THA.LOC104805798, THA.LOC104805799, THA.LOC104805810,
THA.LOC104805848, THA.LOC104805849, THA.LOC104805850, THA.LOC104805852, THA.LOC104805853, THA.LOC104805860, THA.LOC104805861, THA.LOC104805869, THA.LOC104805884, THA.LOC104805898, THA.LOC104805964, THA.LOC104805965, THA.LOC104806005, THA.LOC104806040, THA.LOC104806045, THA.LOC104806120, THA.LOC104806135, THA.LOC104806138, THA.LOC104806165, THA.LOC104806207, THA.LOC104806247, THA.LOC104806302, THA.LOC104806303, THA.LOC104806326, THA.LOC104806352,
THA.LOC104806365, THA.LOC104806369, THA.LOC104806373, THA.LOC104806407, THA.LOC104806521, THA.LOC104806569, THA.LOC104806582, THA.LOC104806602, THA.LOC104806608, THA.LOC104806636, THA.LOC104806653, THA.LOC104806671, THA.LOC104806724, THA.LOC104806731, THA.LOC104806766, THA.LOC104806818, THA.LOC104806826, THA.LOC104806827, THA.LOC104806857, THA.LOC104806950, THA.LOC104807003, THA.LOC104807032, THA.LOC104807103, THA.LOC104807154, THA.LOC104807165,
THA.LOC104807212, THA.LOC104807244, THA.LOC104807327, THA.LOC104807328, THA.LOC104807375, THA.LOC104807407, THA.LOC104807414, THA.LOC104807422, THA.LOC104807443, THA.LOC104807444, THA.LOC104807534, THA.LOC104807617, THA.LOC104807620, THA.LOC104807652, THA.LOC104807683, THA.LOC104807731, THA.LOC104807760, THA.LOC104807762, THA.LOC104807764, THA.LOC104807793, THA.LOC104807826, THA.LOC104807902, THA.LOC104808045, THA.LOC104808075, THA.LOC104808086,
THA.LOC104808140, THA.LOC104808142, THA.LOC104808144, THA.LOC104808170, THA.LOC104808196, THA.LOC104808219, THA.LOC104808244, THA.LOC104808265, THA.LOC104808266, THA.LOC104808284, THA.LOC104808303, THA.LOC104808313, THA.LOC104808325, THA.LOC104808381, THA.LOC104808407, THA.LOC104808523, THA.LOC104808646, THA.LOC104808663, THA.LOC104808702, THA.LOC104808731, THA.LOC104808806, THA.LOC104808808, THA.LOC104808812, THA.LOC104808877, THA.LOC104808909,
THA.LOC104808928, THA.LOC104808935, THA.LOC104808939, THA.LOC104808960, THA.LOC104808983, THA.LOC104808995, THA.LOC104809026, THA.LOC104809027, THA.LOC104809048, THA.LOC104809051, THA.LOC104809058, THA.LOC104809064, THA.LOC104809095, THA.LOC104809096, THA.LOC104809164, THA.LOC104809209, THA.LOC104809213, THA.LOC104809261, THA.LOC104809293, THA.LOC104809308, THA.LOC104809330, THA.LOC104809340, THA.LOC104809350, THA.LOC104809351, THA.LOC104809353,
THA.LOC104809423, THA.LOC104809425, THA.LOC104809433, THA.LOC104809463, THA.LOC104809507, THA.LOC104809513, THA.LOC104809539, THA.LOC104809544, THA.LOC104809611, THA.LOC104809706, THA.LOC104809713, THA.LOC104809731, THA.LOC104809795, THA.LOC104809816, THA.LOC104809855, THA.LOC104809893, THA.LOC104809977, THA.LOC104810018, THA.LOC104810057, THA.LOC104810066, THA.LOC104810074, THA.LOC104810081, THA.LOC104810082, THA.LOC104810134, THA.LOC104810135,
THA.LOC104810146, THA.LOC104810172, THA.LOC104810248, THA.LOC104810276, THA.LOC104810285, THA.LOC104810299, THA.LOC104810312, THA.LOC104810371, THA.LOC104810480, THA.LOC104810633, THA.LOC104810676, THA.LOC104810691, THA.LOC104810733, THA.LOC104810777, THA.LOC104810797, THA.LOC104810831, THA.LOC104810832, THA.LOC104810870, THA.LOC104810974, THA.LOC104811028, THA.LOC104811047, THA.LOC104811065, THA.LOC104811077, THA.LOC104811089, THA.LOC104811092,
THA.LOC104811109, THA.LOC104811112, THA.LOC104811166, THA.LOC104811210, THA.LOC104811227, THA.LOC104811236, THA.LOC104811246, THA.LOC104811284, THA.LOC104811293, THA.LOC104811295, THA.LOC104811300, THA.LOC104811403, THA.LOC104811467, THA.LOC104811478, THA.LOC104811552, THA.LOC104811567, THA.LOC104811600, THA.LOC104811606, THA.LOC104811640, THA.LOC104811677, THA.LOC104811679, THA.LOC104811739, THA.LOC104811760, THA.LOC104811898, THA.LOC104811901,
THA.LOC104811902, THA.LOC104811916, THA.LOC104811966, THA.LOC104812001, THA.LOC104812016, THA.LOC104812028, THA.LOC104812068, THA.LOC104812073, THA.LOC104812088, THA.LOC104812158, THA.LOC104812169, THA.LOC104812229, THA.LOC104812239, THA.LOC104812302, THA.LOC104812378, THA.LOC104812379, THA.LOC104812385, THA.LOC104812388, THA.LOC104812428, THA.LOC104812457, THA.LOC104812458, THA.LOC104812461, THA.LOC104812482, THA.LOC104812486, THA.LOC104812491,
THA.LOC104812526, THA.LOC104812533, THA.LOC104812583, THA.LOC104812609, THA.LOC104812610, THA.LOC104812646, THA.LOC104812676, THA.LOC104812703, THA.LOC104812713, THA.LOC104812721, THA.LOC104812778, THA.LOC104812827, THA.LOC104812832, THA.LOC104812843, THA.LOC104812895, THA.LOC104812904, THA.LOC104812909, THA.LOC104812920, THA.LOC104812934, THA.LOC104812965, THA.LOC104812966, THA.LOC104812989, THA.LOC104812990, THA.LOC104813027, THA.LOC104813031,
THA.LOC104813053, THA.LOC104813067, THA.LOC104813082, THA.LOC104813089, THA.LOC104813099, THA.LOC104813127, THA.LOC104813145, THA.LOC104813199, THA.LOC104813218, THA.LOC104813253, THA.LOC104813266, THA.LOC104813287, THA.LOC104813355, THA.LOC104813356, THA.LOC104813377, THA.LOC104813594, THA.LOC104813602, THA.LOC104813607, THA.LOC104813654, THA.LOC104813694, THA.LOC104813714, THA.LOC104813738, THA.LOC104813741, THA.LOC104813808, THA.LOC104813831,
THA.LOC104813863, THA.LOC104813909, THA.LOC104813911, THA.LOC104813951, THA.LOC104813981, THA.LOC104814036, THA.LOC104814069, THA.LOC104814113, THA.LOC104814238, THA.LOC104814261, THA.LOC104814273, THA.LOC104814326, THA.LOC104814330, THA.LOC104814355, THA.LOC104814398, THA.LOC104814401, THA.LOC104814427, THA.LOC104814461, THA.LOC104814497, THA.LOC104814610, THA.LOC104814691, THA.LOC104814699, THA.LOC104814706, THA.LOC104814717, THA.LOC104814798,
THA.LOC104814812, THA.LOC104814823, THA.LOC104814824, THA.LOC104814840, THA.LOC104814847, THA.LOC104814900, THA.LOC104814918, THA.LOC104814941, THA.LOC104814945, THA.LOC104814953, THA.LOC104814984, THA.LOC104815015, THA.LOC104815095, THA.LOC104815212, THA.LOC104815239, THA.LOC104815242, THA.LOC104815245, THA.LOC104815284, THA.LOC104815301, THA.LOC104815468, THA.LOC104815474, THA.LOC104815480, THA.LOC104815578, THA.LOC104815619, THA.LOC104815677,
THA.LOC104815707, THA.LOC104815731, THA.LOC104815738, THA.LOC104815742, THA.LOC104815744, THA.LOC104815770, THA.LOC104815819, THA.LOC104815823, THA.LOC104815878, THA.LOC104815897, THA.LOC104815899, THA.LOC104815905, THA.LOC104815951, THA.LOC104816012, THA.LOC104816051, THA.LOC104816150, THA.LOC104816177, THA.LOC104816189, THA.LOC104816230, THA.LOC104816239, THA.LOC104816244, THA.LOC104816260, THA.LOC104816261, THA.LOC104816273, THA.LOC104816431,
THA.LOC104816466, THA.LOC104816516, THA.LOC104816563, THA.LOC104816667, THA.LOC104816673, THA.LOC104816702, THA.LOC104816705, THA.LOC104816748, THA.LOC104816750, THA.LOC104816782, THA.LOC104816821, THA.LOC104816852, THA.LOC104816897, THA.LOC104816898, THA.LOC104816991, THA.LOC104817026, THA.LOC104817046, THA.LOC104817278, THA.LOC104817297, THA.LOC104817320, THA.LOC104817335, THA.LOC104817339, THA.LOC104817399, THA.LOC104817443, THA.LOC104817489,
THA.LOC104817512, THA.LOC104817540, THA.LOC104817650, THA.LOC104817660, THA.LOC104817693, THA.LOC104817843, THA.LOC104817862, THA.LOC104817873, THA.LOC104817902, THA.LOC104817979, THA.LOC104818001, THA.LOC104818067, THA.LOC104818110, THA.LOC104818176, THA.LOC104818225, THA.LOC104818239, THA.LOC104818242, THA.LOC104818288, THA.LOC104818296, THA.LOC104818315, THA.LOC104818416, THA.LOC104818441, THA.LOC104818445, THA.LOC104818448, THA.LOC104818457,
THA.LOC104818622, THA.LOC104818659, THA.LOC104818672, THA.LOC104818673, THA.LOC104818692, THA.LOC104818775, THA.LOC104818777, THA.LOC104818823, THA.LOC104818834, THA.LOC104818859, THA.LOC104818861, THA.LOC104818905, THA.LOC104818912, THA.LOC104818930, THA.LOC104818948, THA.LOC104819070, THA.LOC104819100, THA.LOC104819159, THA.LOC104819249, THA.LOC104819295, THA.LOC104819302, THA.LOC104819373, THA.LOC104819414, THA.LOC104819427, THA.LOC104819487,
THA.LOC104819495, THA.LOC104819557, THA.LOC104819601, THA.LOC104819660, THA.LOC104819694, THA.LOC104819711, THA.LOC104819726, THA.LOC104819792, THA.LOC104819807, THA.LOC104819840, THA.LOC104819892, THA.LOC104820097, THA.LOC104820165, THA.LOC104820180, THA.LOC104820216, THA.LOC104820252, THA.LOC104820290, THA.LOC104820329, THA.LOC104820374, THA.LOC104820485, THA.LOC104820503, THA.LOC104820541, THA.LOC104820542, THA.LOC104820555, THA.LOC104820693,
THA.LOC104820793, THA.LOC104820794, THA.LOC104820819, THA.LOC104820830, THA.LOC104820852, THA.LOC104820927, THA.LOC104820942, THA.LOC104820960, THA.LOC104821012, THA.LOC104821020, THA.LOC104821044, THA.LOC104821045, THA.LOC104821059, THA.LOC104821090, THA.LOC104821135, THA.LOC104821162, THA.LOC104821172, THA.LOC104821197, THA.LOC104821237, THA.LOC104821307, THA.LOC104821311, THA.LOC104821357, THA.LOC104821399, THA.LOC104821412, THA.LOC104821453,
THA.LOC104821456, THA.LOC104821463, THA.LOC104821527, THA.LOC104821534, THA.LOC104821567, THA.LOC104821633, THA.LOC104821706, THA.LOC104821710, THA.LOC104821740, THA.LOC104821754, THA.LOC104821811, THA.LOC104821871, THA.LOC104821876, THA.LOC104821909, THA.LOC104821942, THA.LOC104821955, THA.LOC104821958, THA.LOC104821973, THA.LOC104822011, THA.LOC104822039, THA.LOC104822091, THA.LOC104822095, THA.LOC104822128, THA.LOC104822140, THA.LOC104822147,
THA.LOC104822298, THA.LOC104822318, THA.LOC104822358, THA.LOC104822419, THA.LOC104822431, THA.LOC104822581, THA.LOC104822587, THA.LOC104822607, THA.LOC104822672, THA.LOC104822707, THA.LOC104822736, THA.LOC104822742, THA.LOC104822932, THA.LOC104822961, THA.LOC104823008, THA.LOC104823010, THA.LOC104823037, THA.LOC104823077, THA.LOC104823087, THA.LOC104823138, THA.LOC104823287, THA.LOC104823292, THA.LOC104823330, THA.LOC104823355, THA.LOC104823384,
THA.LOC104823388, THA.LOC104823403, THA.LOC104823405, THA.LOC104823430, THA.LOC104823516, THA.LOC104823547, THA.LOC104823566, THA.LOC104823607, THA.LOC104823620, THA.LOC104823632, THA.LOC104823684, THA.LOC104823686, THA.LOC104823687, THA.LOC104823689, THA.LOC104823812, THA.LOC104823877, THA.LOC104823969, THA.LOC104824001, THA.LOC104824005, THA.LOC104824010, THA.LOC104824019, THA.LOC104824050, THA.LOC104824057, THA.LOC104824085, THA.LOC104824110,
THA.LOC104824144, THA.LOC104824151, THA.LOC104824209, THA.LOC104824256, THA.LOC104824261, THA.LOC104824358, THA.LOC104824379, THA.LOC104824400, THA.LOC104824484, THA.LOC104824522, THA.LOC104824561, THA.LOC104824643, THA.LOC104824698, THA.LOC104824735, THA.LOC104824738, THA.LOC104824833, THA.LOC104824908, THA.LOC104824914, THA.LOC104824938, THA.LOC104824979, THA.LOC104824996, THA.LOC104825009, THA.LOC104825010, THA.LOC104825043, THA.LOC104825055,
THA.LOC104825063, THA.LOC104825076, THA.LOC104825092, THA.LOC104825133, THA.LOC104825147, THA.LOC104825159, THA.LOC104825212, THA.LOC104825222, THA.LOC104825245, THA.LOC104825289, THA.LOC104825293, THA.LOC104825297, THA.LOC104825455, THA.LOC104825481, THA.LOC104825598, THA.LOC104825616, THA.LOC104825632, THA.LOC104825661, THA.LOC104825663, THA.LOC104825804, THA.LOC104825843, THA.LOC104825847, THA.LOC104825897, THA.LOC104825898, THA.LOC104825899,
THA.LOC104825905, THA.LOC104825906, THA.LOC104825989, THA.LOC104826080, THA.LOC104826082, THA.LOC104826083, THA.LOC104826100, THA.LOC104826125, THA.LOC104826138, THA.LOC104826157, THA.LOC104826158, THA.LOC104826258, THA.LOC104826265, THA.LOC104826276, THA.LOC104826281, THA.LOC104826293, THA.LOC104826294, THA.LOC104826384, THA.LOC104826387, THA.LOC104826388, THA.LOC104826390, THA.LOC104826405, THA.LOC104826483, THA.LOC104826532, THA.LOC104826674,
THA.LOC104826676, THA.LOC104826689, THA.LOC104826690, THA.LOC104826692, THA.LOC104826693, THA.LOC104826718, THA.LOC104826785, THA.LOC104826859, THA.LOC104826892, THA.LOC104827041, THA.LOC104827047, THA.LOC104827053, THA.LOC104827059, THA.LOC104827163, THA.LOC104827216, THA.LOC104827247, THA.LOC104827248, THA.LOC104827306, THA.LOC104827317, THA.LOC104827320, THA.LOC104827377, THA.LOC104827378, THA.LOC104827399, THA.LOC104827453, THA.LOC104827475,
THA.LOC104827497, THA.LOC104827662, THA.LOC104827666, THA.LOC104827673, THA.LOC104827704, THA.LOC104827726, THA.LOC104827762, THA.LOC109116465, THA.LOC109117148, THA.LOC109117168

Channels (184):
THA.LOC104808837, THA.LOC104817972, THA.LOC104817089, THA.LOC104810741, THA.LOC104826317, THA.LOC104803309, THA.LOC104800679, THA.LOC104800187, THA.LOC104801820, THA.LOC104819693, THA.LOC104822579, THA.LOC104819943, THA.LOC104805603, THA.LOC104826033, THA.LOC104810239, THA.LOC104813388, THA.LOC104806537, THA.LOC104809487, THA.LOC104803626, THA.LOC104812435, THA.LOC104817348, THA.LOC104801715, THA.LOC104823836, THA.LOC104801104, THA.LOC104801220,
THA.LOC104814315, THA.LOC104825136, THA.LOC104806116, THA.LOC104811217, THA.LOC104806473, THA.LOC104820159, THA.LOC104823449, THA.LOC104811658, THA.LOC104814769, THA.LOC104800986, THA.LOC104827258, THA.LOC104799418, THA.LOC104815094, THA.LOC104827728, THA.LOC104801422, THA.LOC104819967, THA.LOC104825888, THA.LOC104801376, THA.LOC104802030, THA.LOC104810227, THA.LOC104799526, THA.LOC104822463, THA.LOC104818799, THA.LOC104826000, THA.LOC104820634,
THA.LOC104809651, THA.LOC104802641, THA.LOC104819983, THA.LOC104812411, THA.LOC104821414, THA.LOC104804866, THA.LOC104823564, THA.LOC104816797, THA.LOC104804531, THA.LOC104798499, THA.LOC104826318, THA.LOC104818628, THA.LOC104826911, THA.LOC104824385, THA.LOC104820220, THA.LOC104815143, THA.LOC104805001, THA.LOC104821839, THA.LOC104799566, THA.LOC104800606, THA.LOC104817355, THA.LOC104810163, THA.LOC104806320, THA.LOC104812141, THA.LOC104807505,
THA.LOC104816557, THA.LOC104807404, THA.LOC104802222, THA.LOC104811938, THA.LOC104821819, THA.LOC104814146, THA.LOC104803538, THA.LOC104827417, THA.LOC104798914, THA.LOC104824231, THA.LOC104800340, THA.LOC104805997, THA.LOC104812417, THA.LOC104820724, THA.LOC104812537, THA.LOC104804571, THA.LOC104802960, THA.LOC104804503, THA.LOC104822462, THA.LOC104824266, THA.LOC104820909, THA.LOC104806662, THA.LOC104826154, THA.LOC104822037, THA.LOC104821557,
THA.LOC104825842, THA.LOC104820326, THA.LOC104817296, THA.LOC104810426, THA.LOC104821358, THA.LOC104809011, THA.LOC104813589, THA.LOC104827748, THA.LOC104806885, THA.LOC104799147, THA.LOC104819320, THA.LOC104814280, THA.LOC104816835, THA.LOC104812855, THA.LOC104814730, THA.LOC104806915, THA.LOC104803763, THA.LOC104818228, THA.LOC104821948, THA.LOC104813187, THA.LOC104799731, THA.LOC104827721, THA.LOC104802068, THA.LOC104800508, THA.LOC104803848,
THA.LOC104819008, THA.LOC104800988, THA.LOC104818639, THA.LOC104810742, THA.LOC104804275, THA.LOC104809982, THA.LOC104820178, THA.LOC104799625, THA.LOC104811219, THA.LOC104804325, THA.LOC104799417, THA.LOC104819082, THA.LOC104807557, THA.LOC104813992, THA.LOC104827403, THA.LOC104801323, THA.LOC104803773, THA.LOC104819006, THA.LOC104805185, THA.LOC104804393, THA.LOC104813944, THA.LOC104825226, THA.LOC104824567, THA.LOC104817290, THA.LOC104798444,
THA.LOC104821010, THA.LOC104800680, THA.LOC104798511, THA.LOC104802941, THA.LOC104801680, THA.LOC104825826, THA.LOC104814296, THA.LOC104811926, THA.LOC104801714, THA.LOC104807383, THA.LOC104812304, THA.LOC104825856, THA.LOC104814667, THA.LOC104819653, THA.LOC104820412, THA.LOC104822344, THA.LOC104816090, THA.LOC104806506, THA.LOC104801682, THA.LOC104819811, THA.LOC104816624, THA.LOC104809384, THA.LOC104813937, THA.LOC104801716, THA.LOC104815741,
THA.LOC104801172, THA.LOC104801232, THA.LOC104800416, THA.LOC104821065, THA.LOC104812884, THA.LOC104815368, THA.LOC104810995, THA.LOC104813454, THA.LOC104824778

Porins (19):
THA.LOC104821222 THA.LOC104811792 THA.LOC104807437 THA.LOC104811999 THA.LOC104814160 THA.LOC104804303 THA.LOC104819265 THA.LOC104817795 THA.LOC104802417 THA.LOC104802510 THA.LOC104813525 THA.LOC104822210 THA.LOC104822371 THA.LOC104821046 THA.LOC104824470 THA.LOC104802343 THA.LOC104813743 THA.LOC104821548 THA.LOC104822842

MapMan bin: Solute transport
Identifier: 24
Child terms with annotated genes: Solute transport > primary active transport (198); Solute transport > carrier-mediated transport (885); Solute transport > channels (184); Solute transport > porins (19)
